# Cell cycle organisation > DNA replication > telomere replication > telomerase ribonucleoprotein complex > associated TERT:POT-interacting component ARM

Organism: Aegilops tauschii
Source: MapMan bin assignment (PLAZA 5.0)

Genes assigned to this bin (1):
- AET6Gv20773900

Identifier: 13.2.5.1.3
Parent bin: Cell cycle organisation > DNA replication > telomere replication > telomerase ribonucleoprotein complex
